L-valine biosynthesis in Hortaea werneckii EXF-2000

Class: Amino-acid biosynthesis. Proteins placed by automatic annotation (unreviewed entries).

Sub-pathway: L-valine from pyruvate
Step 1 of 4: acetolactate synthase (EC 2.2.1.6). Genes: BTJ68_08696 (A0A1Z5T465), BTJ68_04904 (A0A1Z5THK8)
  2 pyruvate + H(+) = (2S)-2-acetolactate + CO2 [RHEA:25249]
Step 3 of 4: dihydroxy-acid dehydratase (EC 4.2.1.9). Genes: BTJ68_08227 (A0A1Z5TCC0), BTJ68_03893 (A0A1Z5TKH8)
  (2R)-2,3-dihydroxy-3-methylbutanoate = 3-methyl-2-oxobutanoate + H2O [RHEA:24809]
  (2R,3R)-2,3-dihydroxy-3-methylpentanoate = (S)-3-methyl-2-oxopentanoate + H2O [RHEA:27694]
Step 3 of 4: dihydroxy-acid dehydratase (EC 4.2.1.9). Genes: BTJ68_02599 (A0A1Z5TLE1), BTJ68_00574 (A0A1Z5TTV3)
  (2R,3R)-2,3-dihydroxy-3-methylpentanoate = (S)-3-methyl-2-oxopentanoate + H2O [RHEA:27694]
  (2R)-2,3-dihydroxy-3-methylbutanoate = 3-methyl-2-oxobutanoate + H2O [RHEA:24809]

Not placed at a step:
Other members. Genes: BTJ68_14436 (A0A1Z5SNB3), BTJ68_09360 (A0A1Z5T284), BTJ68_05714 (A0A1Z5TA61), BTJ68_07149 (A0A1Z5TED3)
